Peptidoglycan biosynthesis in Bradyrhizobium erythrophlei

Class: Cell wall biogenesis. Proteins placed by automatic annotation (unreviewed entries).

Member: UDP-N-acetylmuramate dehydrogenase (EC 1.3.1.98). Genes: murB (SAMN05444170_4195, A0A1M7UAS0)
  UDP-N-acetyl-alpha-D-muramate + NADP(+) = UDP-N-acetyl-3-O-(1-carboxyvinyl)-alpha-D-glucosamine + NADPH + H(+) [RHEA:12248]
Member: glutamate racemase (EC 5.1.1.3). Genes: murI (SAMN05444170_5450, A0A1M7UK32)
  L-glutamate = D-glutamate [RHEA:12813]
Member: UDP-N-acetylmuramoyl-L-alanine--D-glutamate ligase (EC 6.3.2.9). Genes: murD (SAMN05444170_4190, A0A1M7UAW0)
  UDP-N-acetyl-alpha-D-muramoyl-L-alanine + D-glutamate + ATP = UDP-N-acetyl-alpha-D-muramoyl-L-alanyl-D-glutamate + ADP + phosphate + H(+) [RHEA:16429]
Member: UDP-N-acetylglucosamine 1-carboxyvinyltransferase (EC 2.5.1.7). Genes: murA (SAMN05444170_2050, A0A1M7TL82), murA (SAMN05444170_3071, A0A1M7TYP7)
  phosphoenolpyruvate + UDP-N-acetyl-alpha-D-glucosamine = UDP-N-acetyl-3-O-(1-carboxyvinyl)-alpha-D-glucosamine + phosphate [RHEA:18681]
Member: UDP-N-acetylmuramate--L-alanine ligase (EC 6.3.2.8). Genes: murC (SAMN05444170_4194, A0A1M7UAG9)
  UDP-N-acetyl-alpha-D-muramate + L-alanine + ATP = UDP-N-acetyl-alpha-D-muramoyl-L-alanine + ADP + phosphate + H(+) [RHEA:23372]
Member: UDP-N-acetylmuramoyl-L-alanyl-D-glutamate--2,6-diaminopimelate ligase (EC 6.3.2.13). Genes: murE (SAMN05444170_4187, A0A1M7UAP2)
  UDP-N-acetyl-alpha-D-muramoyl-L-alanyl-D-glutamate + meso-2,6-diaminopimelate + ATP = UDP-N-acetyl-alpha-D-muramoyl-L-alanyl-gamma-D-glutamyl-meso-2,6-diaminopimelate + ADP + phosphate + H(+) [RHEA:23676]
Member: peptidoglycan glycosyltransferase (EC 2.4.99.28). Genes: SAMN05444170_0281 (A0A1M7SUV4), SAMN05444170_2995 (A0A1M7TY07), mtgA (SAMN05444170_3078, A0A1M7TYZ4), SAMN05444170_6903 (A0A1M7UV93), SAMN05444170_7121 (A0A1M7UWJ6)
  [GlcNAc-(1->4)-Mur2Ac(oyl-L-Ala-gamma-D-Glu-L-Lys-D-Ala-D-Ala)](n)-di-trans,octa-cis-undecaprenyl diphosphate + beta-D-GlcNAc-(1->4)-Mur2Ac(oyl-L-Ala-gamma-D-Glu-L-Lys-D-Ala-D-Ala)-di-trans,octa-cis-undecaprenyl diphosphate = [GlcNAc-(1->4)-Mur2Ac(oyl-L-Ala-gamma-D-Glu-L-Lys-D-Ala-D-Ala)](n+1)-di-trans,octa-cis-undecaprenyl diphosphate + di-trans,octa-cis-undecaprenyl diphosphate + H(+) [RHEA:23708]
Member: UDP-N-acetylmuramoyl-tripeptide--D-alanyl-D-alanine ligase (EC 6.3.2.10). Genes: murF (SAMN05444170_4188, A0A1M7UAZ3)
  D-alanyl-D-alanine + UDP-N-acetyl-alpha-D-muramoyl-L-alanyl-gamma-D-glutamyl-meso-2,6-diaminopimelate + ATP = UDP-N-acetyl-alpha-D-muramoyl-L-alanyl-gamma-D-glutamyl-meso-2,6-diaminopimeloyl-D-alanyl-D-alanine + ADP + phosphate + H(+) [RHEA:28374]
Member: phospho-N-acetylmuramoyl-pentapeptide-transferase (EC 2.7.8.13). Genes: mraY (SAMN05444170_4189, A0A1M7UAS2)
  UDP-N-acetyl-alpha-D-muramoyl-L-alanyl-gamma-D-glutamyl-meso-2,6-diaminopimeloyl-D-alanyl-D-alanine + di-trans,octa-cis-undecaprenyl phosphate = di-trans,octa-cis-undecaprenyl diphospho-N-acetyl-alpha-D-muramoyl-L-alanyl-D-glutamyl-meso-2,6-diaminopimeloyl-D-alanyl-D-alanine + UMP [RHEA:28386]
Member: undecaprenyldiphospho-muramoylpentapeptide beta-N-acetylglucosaminyltransferase (EC 2.4.1.227). Genes: murG (SAMN05444170_4193, A0A1M7UAW7)
  di-trans,octa-cis-undecaprenyl diphospho-N-acetyl-alpha-D-muramoyl-L-alanyl-D-glutamyl-meso-2,6-diaminopimeloyl-D-alanyl-D-alanine + UDP-N-acetyl-alpha-D-glucosamine = di-trans,octa-cis-undecaprenyl diphospho-[N-acetyl-alpha-D-glucosaminyl-(1->4)]-N-acetyl-alpha-D-muramoyl-L-alanyl-D-glutamyl-meso-2,6-diaminopimeloyl-D-alanyl-D-alanine + UDP + H(+) [RHEA:31227]
Other members. Genes: SAMN05444170_0506 (A0A1M7SZS4), SAMN05444170_0919 (A0A1M7T6V2), SAMN05444170_1349 (A0A1M7TCP7), SAMN05444170_1530 (A0A1M7TEW9), SAMN05444170_1642 (A0A1M7TH18), SAMN05444170_1753 (A0A1M7TIR9), SAMN05444170_2273 (A0A1M7TP11), SAMN05444170_2722 (A0A1M7TUM5), SAMN05444170_2769 (A0A1M7TVA0), murJ (SAMN05444170_2938, A0A1M7TXC0), SAMN05444170_3122 (A0A1M7TZL9), SAMN05444170_3908 (A0A1M7U7S4), SAMN05444170_4145 (A0A1M7UAA2), SAMN05444170_4216 (A0A1M7UB27), SAMN05444170_4343 (A0A1M7UCC1), SAMN05444170_4531 (A0A1M7UCY9), SAMN05444170_4856 (A0A1M7UFP9), SAMN05444170_4914 (A0A1M7UFV4), murJ (SAMN05444170_5243, A0A1M7UIN1), SAMN05444170_6375 (A0A1M7URV9), SAMN05444170_6835 (A0A1M7UV21), SAMN05444170_7194 (A0A1M7UWR1)
